# Protein biosynthesis > ribosome biogenesis > small ribosomal subunit (SSU) > SSU proteome > component RPS15

Organism: Lupinus albus
Source: MapMan bin assignment (PLAZA 5.0)

Genes assigned to this bin (2):
- Lalb_Chr09g0330951
- Lalb_Chr16g0387631

Identifier: 17.1.3.1.16
Parent bin: Protein biosynthesis > ribosome biogenesis > small ribosomal subunit (SSU) > SSU proteome
